Pathway: C5-Branched dibasic acid metabolism - Methanocorpusculum labreanum
KEGG pathway mla00660
Organism: Methanocorpusculum labreanum (Prokaryotes > Archaea > Methanobacteriota > Methanocorpusculum)
Derived from the reference map by orthology, which does not show that the pathway is active here.
Class: Metabolism > Carbohydrate metabolism

[Isoleucine biosynthesis, pyruvate => 2-oxobutanoate (module M00535, complete in this genome)]
Step 1: Pyruvate => (R)-2-Methylmalate. Acetyl-CoA + Pyruvate + H2O <=> (R)-2-Methylmalate + CoA (R07399, EC 2.3.3.21). Catalysed by (R)-citramalate synthase: Mlab_0604.
Step 2: (R)-2-Methylmalate <=> 2-Methylmaleate. (R)-2-Methylmalate <=> 2-Methylmaleate + H2O (R03896, EC 4.2.1.35). Catalysed by 3-isopropylmalate/(R)-2-methylmalate dehydratase large subunit: Mlab_0607; 3-isopropylmalate/(R)-2-methylmalate dehydratase small subunit: Mlab_0608.
Step 3: 2-Methylmaleate <=> D-erythro-3-Methylmalate. 2-Methylmaleate + H2O <=> D-erythro-3-Methylmalate (R03898, EC 4.2.1.35). Catalysed by 3-isopropylmalate/(R)-2-methylmalate dehydratase large subunit: Mlab_0607; 3-isopropylmalate/(R)-2-methylmalate dehydratase small subunit: Mlab_0608.
Step 4: D-erythro-3-Methylmalate <=> 2-Oxobutanoate. 2-Oxobutanoate + CO2 + NADH + H+ <=> D-erythro-3-Methylmalate + NAD+ (R00994, EC 1.1.1.85). Catalysed by 3-isopropylmalate dehydrogenase: Mlab_0609.

[Further reactions]
  Pyruvate => (S)-2-Acetolactate. (S)-2-Acetolactate + CO2 <=> 2 Pyruvate (R00226, EC 2.2.1.6). Catalysed by acetolactate synthase I/II/III large subunit: Mlab_0605; acetolactate synthase I/III small subunit: Mlab_0606.
  Itaconate <=> Itaconyl-CoA. ATP + Itaconate + CoA <=> ADP + Orthophosphate + Itaconyl-CoA (R02404, EC 6.2.1.5). Catalysed by succinyl-CoA synthetase alpha subunit: Mlab_0488; succinyl-CoA synthetase beta subunit: Mlab_0487.

[Modules complete in this genome]
  Isoleucine biosynthesis, pyruvate => 2-oxobutanoate (M00535)
